AGORA2 Klebsiella pneumoniae ERR2221121: Starch and sucrose metabolism
Organism: Klebsiella pneumoniae ERR2221121
22 reactions and 20 genes.
Reactions are grouped by the subsystem they have in other AGORA2 strains.

1. 1,4-beta-D-Glucan glucohydrolase, EC 3.2.1.21
   cellobiose + H2O → 2 D-glucose  (cytoplasm)
   Genes: ERR2221121.contigs.RAST.CDS.3427 or ERR2221121.contigs.RAST.CDS.3169 or ERR2221121.contigs.RAST.CDS.3602

2. beta-glucosidase (methyl-alpha-D-glucoside), EC 3.2.1.21
   H2O + alpha-Methyl-D-glucoside ⇌ D-glucose + methanol  (cytoplasm)
   Genes: ERR2221121.contigs.RAST.CDS.3602 or ERR2221121.contigs.RAST.CDS.3427 or ERR2221121.contigs.RAST.CDS.3169

3. beta-glucosidase, EC 3.2.1.21
   H2O + beta-Methylglucoside ⇌ D-glucose + methanol  (cytoplasm)
   Genes: ERR2221121.contigs.RAST.CDS.3602 or ERR2221121.contigs.RAST.CDS.3427 or ERR2221121.contigs.RAST.CDS.3169

4. beta-fructofuranosidase, EC 3.2.1.26
   H2O + Sucrose 6-phosphate → D-Fructose + D-Glucose 6-phosphate  (cytoplasm)

5. alpha,alpha-trehalose-phosphate synthase (UDP-forming), EC 2.4.1.15
   D-Glucose 6-phosphate + UDPglucose → H+ + alpha,alpha-Trehalose 6-phosphate + UDP  (cytoplasm)
   Genes: ERR2221121.contigs.RAST.CDS.4990

6. trehalose-6-phosphate hydrolase, EC 3.2.1.93
   H2O + alpha,alpha-Trehalose 6-phosphate → D-Glucose 6-phosphate + D-glucose  (cytoplasm)
   Genes: ERR2221121.contigs.RAST.CDS.1401

7. trehalose-phosphatase, EC 3.1.3.12
   H2O + alpha,alpha-Trehalose 6-phosphate → phosphate + Trehalose  (cytoplasm)
   Genes: ERR2221121.contigs.RAST.CDS.4991

8. maltose trehalose isomerase, EC 5.4.99.16
   Trehalose ⇌ Maltose  (cytoplasm)
   Genes: ERR2221121.contigs.RAST.CDS.3032

9. Amylomaltase (maltotriose), EC 2.4.1.25
   Maltose + maltotriose → D-glucose + Maltotetraose  (cytoplasm)
   Genes: ERR2221121.contigs.RAST.CDS.4186

10. Amylomaltase (maltotetraose), EC 2.4.1.25
   Maltose + Maltotetraose → D-glucose + maltopentaose  (cytoplasm)
   Genes: ERR2221121.contigs.RAST.CDS.4186

11. Amylomaltase (maltopentaose), EC 2.4.1.25
   Maltose + maltopentaose → D-glucose + Maltohexaose  (cytoplasm)
   Genes: ERR2221121.contigs.RAST.CDS.4186

12. Amylomaltase (maltohexaose), EC 2.4.1.25
   Maltose + Maltohexaose → D-glucose + maltoheptaose  (cytoplasm)
   Genes: ERR2221121.contigs.RAST.CDS.4186

13. Maltodextrin phosphorylase (maltoheptaose), EC 2.4.1.1
   maltoheptaose + phosphate ⇌ D-Glucose 1-phosphate + Maltohexaose  (cytoplasm)
   Genes: ERR2221121.contigs.RAST.CDS.4187

14. Maltodextrin phosphorylase (maltopentaose), EC 2.4.1.1
   maltopentaose + phosphate ⇌ D-Glucose 1-phosphate + Maltotetraose  (cytoplasm)
   Genes: ERR2221121.contigs.RAST.CDS.4187

15. Maltodextrin phosphorylase (maltohexaose), EC 2.4.1.1
   Maltohexaose + phosphate ⇌ D-Glucose 1-phosphate + maltopentaose  (cytoplasm)
   Genes: ERR2221121.contigs.RAST.CDS.4187

16. Alpha-Glucosidase, EC 3.2.1.20
   H2O + Maltose → 2 D-glucose  (cytoplasm)
   Genes: ERR2221121.contigs.RAST.CDS.2642 or ERR2221121.contigs.RAST.CDS.2468

17. maltose O-acetyltransferase, EC 2.3.1.79
   Acetyl-CoA + Maltose ⇌ Acetyl-maltose + CoA  (cytoplasm)
   Genes: ERR2221121.contigs.RAST.CDS.2366

18. Alpha, Alpha-Trehalase, EC 3.2.1.28
   H2O + Trehalose → 2 D-glucose  (cytoplasm)
   Genes: ERR2221121.contigs.RAST.CDS.4894 or ERR2221121.contigs.RAST.CDS.4271

19. glycogen synthase (ADPGlc), EC 2.4.1.21
   ADP alpha-D-glucoside(2-) → ADP + Glycogen + H+  (cytoplasm)
   Genes: ERR2221121.contigs.RAST.CDS.4196

20. glycogen phosphorylase
   Glycogen + phosphate → D-Glucose 1-phosphate  (cytoplasm)
   Genes: ERR2221121.contigs.RAST.CDS.4187 or ERR2221121.contigs.RAST.CDS.4195

21. maltose-6-phosphate hydrolase, EC 3.2.1.122
   H2O + Maltose 6-phosphate → D-Glucose 6-phosphate + D-glucose  (cytoplasm)
   Genes: ERR2221121.contigs.RAST.CDS.1341 or ERR2221121.contigs.RAST.CDS.4424 or ERR2221121.contigs.RAST.CDS.3245

22. UDPglucose Pyrophosphohydrolase, EC 3.6.1.45, 3.6.1.8, 3.6.1.9
   H2O + UDPglucose → D-Glucose 1-phosphate + 2 H+ + UMP  (cytoplasm)
   Genes: ERR2221121.contigs.RAST.CDS.2344